Folate biosynthesis in Microlunatus phosphovorus NM-1

Genome GCF_000270245.1 (Actinomycetota); 6 of 9 orthologous groups present.

- FolE, GTP cyclohydrolase I (COG0302; EC 3.5.4.16): MLP_RS13530 (WP_231851306.1, 191 aa), MLP_RS23355 (WP_013865684.1, 195 aa)
- FolB, Dihydroneopterin aldolase (COG1539; EC 4.1.2.25): MLP_RS23345 (WP_156821490.1, 122 aa)
- FolK, 7,8-dihydro-6-hydroxymethylpterin-pyrophosphokinase (COG0801; EC 2.7.6.3): MLP_RS23340 (WP_013865681.1, 187 aa)
- FolP, Dihydropteroate synthase (COG0294; EC 2.5.1.15): MLP_RS15790 (WP_013864148.1, 295 aa), MLP_RS23350 (WP_013865683.1, 282 aa)
- FolC, Folylpolyglutamate synthase/Dihydrofolate synthase (COG0285; EC 6.3.2.12;EC 6.3.2.17): MLP_RS17590 (WP_013864508.1, 515 aa)
- FolA, Dihydrofolate reductase (COG0262; EC 1.5.1.3): MLP_RS00755 (WP_013861061.1, 211 aa), MLP_RS04765 (WP_013861880.1, 195 aa), MLP_RS10820 (WP_013863125.1, 185 aa), MLP_RS18530 (WP_013864690.1, 185 aa), MLP_RS18740 (WP_049804593.1, 177 aa), MLP_RS21615 (WP_013865320.1, 198 aa), MLP_RS22025 (WP_231851368.1, 230 aa), MLP_RS24710 (WP_013865957.1, 188 aa)
Not found in this genome: FolE2 (COG1469), NIF3 (COG0327), PhoA (COG1785)
